Glycine cleavage in Ferrovibrio terrae K5

Genome GCF_007197755.1 (Alphaproteobacteria); 5 of 5 orthologous groups present.

- GcvP1, Glycine cleavage system protein P (pyridoxal-binding), N-terminal domain (COG0403; EC 1.4.4.2): FNB15_RS00515 (WP_144066838.1, 446 aa)
- GcvP2, Glycine cleavage system protein P (pyridoxal-binding), C-terminal domain (COG1003; EC 1.4.4.2): FNB15_RS00520 (WP_144066839.1, 522 aa)
- GcvT, Glycine cleavage system protein T (aminomethyltransferase) (COG0404; EC 2.1.2.10): FNB15_RS00505 (WP_144066836.1, 368 aa)
- GcvH, Glycine cleavage system protein H (lipoate-binding) (COG0509): FNB15_RS00510 (WP_144066837.1, 123 aa)
- Lpd, Dihydrolipoyl dehydrogenase (COG1249; EC 1.8.1.4): FNB15_RS02250 (WP_144067155.1, 467 aa), FNB15_RS12755 (WP_144069068.1, 474 aa), FNB15_RS14960 (WP_144069480.1, 468 aa), FNB15_RS19035 (WP_144258236.1, 452 aa)
